Pathway: Alanine, aspartate and glutamate metabolism - Proteus penneri
KEGG pathway ppee00250
Organism: Proteus penneri (Prokaryotes > Bacteria > Enterobacteria > Proteus)
The steps and any description are KEGG's general ones. This genome's genes are matched to them by orthology.
Only part of this genome's gene assignments is listed here.
Class: Metabolism > Amino acid metabolism

[Reactions]
  Succinate semialdehyde => Succinate. Succinate semialdehyde + NAD+ + H2O <=> Succinate + NADH + H+ (R00713, EC 1.2.1.16). Catalysed by succinate-semialdehyde dehydrogenase / glutarate-semialdehyde dehydrogenase: I6G31_08065.
  Succinate semialdehyde => Succinate. Succinate semialdehyde + NADP+ + H2O <=> Succinate + NADPH + H+ (R00714, EC 1.2.1.16, 1.2.1.79). Catalysed by succinate-semialdehyde dehydrogenase / glutarate-semialdehyde dehydrogenase: I6G31_08065.
  L-Glutamate <=> Ammonia + 2-Oxoglutarate. L-Glutamate + NADP+ + H2O <=> 2-Oxoglutarate + Ammonia + NADPH + H+ (R00248, EC 1.4.1.13, 1.4.1.4). Catalysed by glutamate dehydrogenase (NADP+): gdhA (I6G31_10115); glutamate synthase (NADPH) large chain: gltB (I6G31_06685); glutamate synthase (NADPH) small chain: I6G31_06690.
  L-Glutamine + 2-Oxoglutarate => L-Glutamate. 2 L-Glutamate + NADP+ <=> L-Glutamine + 2-Oxoglutarate + NADPH + H+ (R00114, EC 1.4.1.13). Catalysed by glutamate synthase (NADPH) large chain: gltB; glutamate synthase (NADPH) small chain: I6G31_06690.
  L-Glutamate => L-Glutamine. ATP + L-Glutamate + Ammonia <=> ADP + Orthophosphate + L-Glutamine (R00253, EC 6.3.1.2). Catalysed by glutamine synthetase: glnA (I6G31_10725).
  L-Glutamine => Ammonia + L-Glutamate. L-Glutamine + H2O <=> L-Glutamate + Ammonia (R00256, EC 3.5.1.2, 6.3.5.5). Catalysed by glutaminase: glsB (I6G31_05130); carbamoyl-phosphate synthase large subunit: carB (I6G31_06365); carbamoyl-phosphate synthase small subunit: carA (I6G31_06370).
  L-Glutamine => Carbamoyl phosphate. 2 ATP + L-Glutamine + HCO3- + H2O <=> 2 ADP + Orthophosphate + L-Glutamate + Carbamoyl phosphate (R00575, EC 6.3.5.5). Catalysed by carbamoyl-phosphate synthase large subunit: carB; carbamoyl-phosphate synthase small subunit: carA.
  L-Glutamine => D-Glucosamine 6-phosphate. L-Glutamine + D-Fructose 6-phosphate <=> L-Glutamate + D-Glucosamine 6-phosphate (R00768, EC 2.6.1.16). Catalysed by glutamine---fructose-6-phosphate transaminase (isomerizing): glmS (I6G31_09830).
  L-Glutamine => 5-Phosphoribosylamine. 5-Phosphoribosylamine + Diphosphate + L-Glutamate <=> L-Glutamine + 5-Phospho-alpha-D-ribose 1-diphosphate + H2O (R01072, EC 2.4.2.14). Catalysed by amidophosphoribosyltransferase: purF (I6G31_15950).
  (S)-1-Pyrroline-5-carboxylate <=> L-Glutamate. (S)-1-Pyrroline-5-carboxylate + NAD+ + 2 H2O <=> L-Glutamate + NADH + H+ (R00707, EC 1.2.1.88). Catalysed by RHH-type transcriptional regulator, proline utilization regulon repressor / proline dehydrogenase / delta 1-pyrroline-5-carboxylate dehydrogenase: putA (I6G31_16720).
  (S)-1-Pyrroline-5-carboxylate <=> L-Glutamate. (S)-1-Pyrroline-5-carboxylate + NADP+ + 2 H2O <=> L-Glutamate + NADPH + H+ (R00708, EC 1.2.1.88). Catalysed by RHH-type transcriptional regulator, proline utilization regulon repressor / proline dehydrogenase / delta 1-pyrroline-5-carboxylate dehydrogenase: putA.
  L-Alanine <=> Pyruvate. L-Alanine + 2-Oxoglutarate <=> Pyruvate + L-Glutamate (R00258, EC 2.6.1.2). Catalysed by alanine-synthesizing transaminase: I6G31_16045.
  L-Aspartate <=> Oxaloacetate. L-Aspartate + 2-Oxoglutarate <=> Oxaloacetate + L-Glutamate (R00355, EC 2.6.1.1). Catalysed by aspartate aminotransferase: I6G31_03365.
  L-Aspartate => L-Asparagine. ATP + L-Aspartate + Ammonia <=> AMP + Diphosphate + L-Asparagine (R00483, EC 6.3.1.1). Catalysed by aspartate--ammonia ligase: I6G31_09905.
  L-Asparagine => L-Aspartate. L-Asparagine + H2O <=> L-Aspartate + Ammonia (R00485, EC 3.5.1.1). Catalysed by L-asparaginase: ansB (I6G31_03500), ansA (I6G31_17385); L-asparaginase / beta-aspartyl-peptidase: I6G31_00690.
  L-Aspartate => Fumarate. L-Aspartate <=> Fumarate + Ammonia (R00490, EC 4.3.1.1). Catalysed by aspartate ammonia-lyase: aspA (I6G31_12010).
  L-Aspartate => N6-(1,2-Dicarboxyethyl)-AMP. GTP + IMP + L-Aspartate <=> GDP + Orthophosphate + N6-(1,2-Dicarboxyethyl)-AMP (R01135, EC 6.3.4.4). Catalysed by adenylosuccinate synthase: I6G31_08130.
  N6-(1,2-Dicarboxyethyl)-AMP => Fumarate. N6-(1,2-Dicarboxyethyl)-AMP <=> Fumarate + AMP (R01083, EC 4.3.2.2). Catalysed by adenylosuccinate lyase: purB (I6G31_02735), I6G31_10230.
  L-Aspartate => N-Carbamoyl-L-aspartate. Carbamoyl phosphate + L-Aspartate <=> Orthophosphate + N-Carbamoyl-L-aspartate (R01397, EC 2.1.3.2). Catalysed by aspartate carbamoyltransferase catalytic subunit: pyrB (I6G31_07725).
  L-Aspartate => N-(L-Arginino)succinate. ATP + L-Citrulline + L-Aspartate <=> AMP + Diphosphate + N-(L-Arginino)succinate (R01954, EC 6.3.4.5). Catalysed by argininosuccinate synthase: I6G31_09150.
  N-(L-Arginino)succinate => Fumarate. N-(L-Arginino)succinate <=> Fumarate + L-Arginine (R01086, EC 4.3.2.1). Catalysed by argininosuccinate lyase: argH (I6G31_09145).
